Glutamine biosynthesis in Segatella copri DSM 18205

Genome GCF_020735445.1 (Bacteroidota); 5 of 6 orthologous groups present.

- GdhA, Glutamate dehydrogenase (COG0334; EC 1.4.1.2;EC 1.4.1.4): LK433_RS07570 (WP_006847509.1, 444 aa)
- GltB1, Glutamate synthase domain 1 (COG0067; EC 1.4.1.13): LK433_RS05015 (WP_006848362.1, 1507 aa)
- GltB2, Glutamate synthase domain 2 (COG0069; EC 1.4.1.13): LK433_RS05015 (WP_006848362.1, 1507 aa)
- GltB3, Glutamate synthase domain 3 (COG0070; EC 1.4.1.13): LK433_RS05015 (WP_006848362.1, 1507 aa)
- GltD, NADPH-dependent glutamate synthase small chain (COG0493; EC 1.4.1.13): LK433_RS05020 (WP_006848361.1, 447 aa), LK433_RS06945 (WP_228023567.1, 487 aa), LK433_RS08505 (WP_006848686.1, 782 aa)
Not found in this genome: GlnA (COG0174)
